Organism: Idiomarina ramblicola. Proteins placed by automatic annotation (unreviewed entries).

Sub-pathway: isocitrate from oxaloacetate
Step 1 of 2: citrate synthase (unknown stereospecificity) (EC 2.3.3.16); citrate (Si)-synthase (EC 2.3.3.1). Genes: gltA (CWI78_01790, A0A432Z5V6)
  oxaloacetate + acetyl-CoA + H2O = citrate + CoA + H(+) [RHEA:16845]
Step 1 of 2: citrate synthase (unknown stereospecificity) (EC 2.3.3.16); citrate (Si)-synthase (EC 2.3.3.1); 2-methylcitrate synthase (EC 2.3.3.5). Genes: CWI78_01340 (A0A432Z5D7)
  oxaloacetate + acetyl-CoA + H2O = citrate + CoA + H(+) [RHEA:16845]
  propanoyl-CoA + oxaloacetate + H2O = (2S,3S)-2-methylcitrate + CoA + H(+) [RHEA:23780]
Step 2 of 2: aconitate hydratase (EC 4.2.1.3); 2-methylisocitrate dehydratase (EC 4.2.1.99). Genes: acnB (CWI78_04910, A0A432Z1Z1), acnA (CWI78_01910, A0A432Z5V7)
  citrate = D-threo-isocitrate [RHEA:10336]
  (2S,3R)-3-hydroxybutane-1,2,3-tricarboxylate = 2-methyl-cis-aconitate + H2O [RHEA:17941]

Sub-pathway: succinate from succinyl-CoA (ligase route)
Step 1 of 1: succinate--CoA ligase (ADP-forming) (EC 6.2.1.5); succinate--CoA ligase (GDP-forming) (EC 6.2.1.4). Genes: sucC (CWI78_01755, A0A432Z5L7), sucD (CWI78_01750, A0A432Z5M2)
  succinate + ATP + CoA = succinyl-CoA + ADP + phosphate [RHEA:17661]
  GTP + succinate + CoA = succinyl-CoA + GDP + phosphate [RHEA:22120]

Sub-pathway: fumarate from succinate (eukaryal route)
Step 1 of 1: succinate dehydrogenase (EC 1.3.5.1). Genes: CWI78_01775 (A0A432Z5N1)
  a quinone + succinate = fumarate + a quinol [RHEA:40523]

Sub-pathway: (S)-malate from fumarate
Step 1 of 1: fumarate hydratase (EC 4.2.1.2). Genes: aspA (CWI78_08205, A0A432YZ39)
  (S)-malate = fumarate + H2O [RHEA:12460]

Not placed at a step:
Other members. Genes: sdhD (CWI78_01780, A0A432Z5N9)

Pathway: tricarboxylic acid cycle (carbohydrate metabolism) in Idiomarina ramblicola.
